One subsystem of AGORA2 Roseburia faecis ERR2221408, a genome-scale metabolic model of Roseburia faecis ERR2221408, version 2.01: 16 reactions and 19 genes.

- 2-Dehydro-3-deoxy-D-gluconate 6-phosphate ⇌ Glyceraldehyde 3-phosphate + Pyruvate in the cytosol. 2-dehydro-3-deoxy-D-gluconate-6-phosphate (EC 4.1.2.14), encoded by ERR2221408.contigs.RAST.CDS.1729 and ERR2221408.contigs.RAST.CDS.1729.
- 2-deoxy-D-ribose 5-phosphate(2-) ⇌ Acetaldehyde + Glyceraldehyde 3-phosphate in the cytosol. 2-Deoxy-D-ribose-5-phosphate acetaldehyde-lyase (EC 4.1.2.4), encoded by ERR2221408.contigs.RAST.CDS.2783.
- Glyceraldehyde 3-phosphate + Sedoheptulose 7-phosphate ⇌ D-Erythrose 4-phosphate + D-Fructose 6-phosphate in the cytosol. Transaldolase (EC 2.2.1.2), encoded by ERR2221408.contigs.RAST.CDS.2786.
- Sedoheptulose 1,7-bisphosphate ⇌ Dihydroxyacetone phosphate + D-Erythrose 4-phosphate in the cytosol. Sedoheptulose 1,7-bisphosphate D-glyceraldehyde-3-phosphate-lyase (EC 4.1.2.13), encoded by ERR2221408.contigs.RAST.CDS.703.
- D-Erythrose 4-phosphate + D-xylulose 5-phosphate(2-) ⇌ D-Fructose 6-phosphate + Glyceraldehyde 3-phosphate in the cytosol. Transketolase (EC 2.2.1.1), encoded by (ERR2221408.contigs.RAST.CDS.1467 or ERR2221408.contigs.RAST.CDS.2788) or (ERR2221408.contigs.RAST.CDS.1466 or ERR2221408.contigs.RAST.CDS.2787).
- alpha-D-Ribose 5-phosphate + D-xylulose 5-phosphate(2-) ⇌ Glyceraldehyde 3-phosphate + Sedoheptulose 7-phosphate in the cytosol. Transketolase (EC 2.2.1.1), encoded by (ERR2221408.contigs.RAST.CDS.1467 or ERR2221408.contigs.RAST.CDS.2788) or (ERR2221408.contigs.RAST.CDS.2787 or ERR2221408.contigs.RAST.CDS.1466).
- ATP + Sedoheptulose 7-phosphate → ADP + H+ + Sedoheptulose 1,7-bisphosphate in the cytosol. ATPSedoheptulose 7-phosphate 1-phosphotransferase (EC 2.7.1.11), encoded by ERR2221408.contigs.RAST.CDS.718 or ERR2221408.contigs.RAST.CDS.1462 or ERR2221408.contigs.RAST.CDS.671.
- alpha-D-Ribose 1-phosphate ⇌ alpha-D-Ribose 5-phosphate in the cytosol. Phosphopentomutase (EC 5.4.2.-, 5.4.2.2, 5.4.2.7), encoded by ERR2221408.contigs.RAST.CDS.2782.
- ATP + alpha-D-Ribose 5-phosphate ⇌ AMP + H+ + 5-Phospho-alpha-D-ribose 1-diphosphate in the cytosol. Phosphoribosylpyrophosphate Synthetase (EC 2.7.6.1), encoded by ERR2221408.contigs.RAST.CDS.2256.
- alpha-D-Ribose 5-phosphate ⇌ D-ribulose 5-phosphate(2-) in the cytosol. Ribose-5-Phosphate Isomerase (EC 5.3.1.6), encoded by ERR2221408.contigs.RAST.CDS.1512.
- D-ribulose 5-phosphate(2-) ⇌ D-xylulose 5-phosphate(2-) in the cytosol. Ribulose 5-Phosphate 3-Epimerase (EC 5.1.3.1), encoded by ERR2221408.contigs.RAST.CDS.2977.
- phosphate + D-xylulose 5-phosphate(2-) → Acetyl phosphate + Glyceraldehyde 3-phosphate + H2O in the cytosol. D-Xylulose 5-phosphate D-glyceraldehyde-3-phosphate-lyase (EC 4.1.2.22), encoded by ERR2221408.contigs.RAST.CDS.2571.
- ATP + D-ribulose → ADP + H+ + D-ribulose 5-phosphate(2-) in the cytosol. D-Ribulokinase (EC 2.7.1.47), encoded by ERR2221408.contigs.RAST.CDS.405 or ERR2221408.contigs.RAST.CDS.265.
- ATP + L-Ribulose → ADP + H+ + L-Ribulose 5-phosphate in the cytosol. L-ribulokinase (L-ribulose) (EC 2.7.1.16), encoded by ERR2221408.contigs.RAST.CDS.265 or ERR2221408.contigs.RAST.CDS.405.
- ATP + D-xylulose → ADP + H+ + D-xylulose 5-phosphate(2-) in the cytosol. Xylulokinase (EC 2.7.1.17), encoded by ERR2221408.contigs.RAST.CDS.1533.
- 2-Deoxy-D-ribose 1-phosphate ⇌ 2-deoxy-D-ribose 5-phosphate(2-) in the cytosol. 2-Deoxy-D-Ribose 1-Phosphate 1, 5-Phosphomutase Ec:5.4.2.7, encoded by ERR2221408.contigs.RAST.CDS.2782.

Subsystem: Pentose phosphate pathway